Glycerophospholipid metabolism - Corynebacterium uberis
KEGG pathway cuw00564
Organism: Corynebacterium uberis (Prokaryotes > Bacteria > Actinomycetota > Corynebacterium)
The steps and any description are KEGG's general ones. This genome's genes are matched to them by orthology.
Only part of this genome's gene assignments is listed here.
Class: Metabolism > Lipid metabolism

Reactions:
* Phosphatidate => CDP-diacylglycerol. CTP + Phosphatidate <=> Diphosphate + CDP-diacylglycerol (R01799, EC 2.7.7.41). Catalysed by phosphatidate cytidylyltransferase: LH390_07050.
* sn-Glycero-3-phosphocholine => sn-Glycerol 3-phosphate + Choline. sn-Glycero-3-phosphocholine + H2O <=> Choline + sn-Glycerol 3-phosphate (R01030, EC 3.1.4.46). Catalysed by glycerophosphoryl diester phosphodiesterase: LH390_10670, LH390_11000.
* sn-Glycerol 3-phosphate <=> Glycerone phosphate. sn-Glycerol 3-phosphate + NAD+ <=> Glycerone phosphate + NADH + H+ (R00842, EC 1.1.1.94). Catalysed by glycerol-3-phosphate dehydrogenase (NAD(P)+): LH390_05175.
* 1-Acyl-sn-glycerol 3-phosphate => Phosphatidate. Phosphatidate + CoA <=> 1-Acyl-sn-glycerol 3-phosphate + Acyl-CoA (R02241, EC 2.3.1.51). Catalysed by 1-acyl-sn-glycerol-3-phosphate acyltransferase: LH390_07725.
* sn-Glycerol 3-phosphate <=> Glycerone phosphate. sn-Glycerol 3-phosphate + NADP+ <=> Glycerone phosphate + NADPH + H+ (R00844, EC 1.1.1.94). Catalysed by glycerol-3-phosphate dehydrogenase (NAD(P)+): LH390_05175.
* sn-Glycerol 3-phosphate <=> Glycerone phosphate. sn-Glycerol 3-phosphate + FAD <=> Glycerone phosphate + FADH2 (R00848, EC 1.1.5.3). Catalysed by glycerol-3-phosphate dehydrogenase: LH390_10935.
* sn-Glycero-3-phosphoethanolamine => Ethanolamine + sn-Glycerol 3-phosphate. sn-Glycero-3-phosphoethanolamine + H2O <=> Ethanolamine + sn-Glycerol 3-phosphate (R01470, EC 3.1.4.46). Catalysed by glycerophosphoryl diester phosphodiesterase: LH390_10670, LH390_11000.
* CDP-diacylglycerol => Phosphatidylglycerophosphate. CDP-diacylglycerol + sn-Glycerol 3-phosphate <=> CMP + Phosphatidylglycerophosphate (R01801, EC 2.7.8.5). Catalysed by CDP-diacylglycerol---glycerol-3-phosphate 3-phosphatidyltransferase: LH390_06440, pgsA (LH390_06785).
* Phosphatidylglycerol => Cardiolipin. 2 Phosphatidylglycerol <=> Cardiolipin + Glycerol (R07390, EC 2.7.8.-). Catalysed by cardiolipin synthase A/B: cls (LH390_10270).
